Path2Models BMID000000141456: genome-scale metabolic model of Aspergillus clavatus (strain ATCC 1007 / CBS 513.65 / DSM 816 / NCTC 3887 / NRRL 1)
Generated automatically from KEGG and MetaCyc with the SuBliMinaL Toolbox for the Path2Models project (PMID 24180668). The file also holds 1220 placeholder transport steps without genes, one for each metabolite, which are not listed.

The model has 1255 reactions, 2382 metabolites and 909 genes. Metabolites by compartment: intracellular 1175, extracellular 1174, biomass 33.
The model assigns no subsystems; reactions are grouped by the KEGG pathway of their KEGG reaction, so a group may be only a fragment of its pathway. Arrows are two-way because the pipeline did not curate directions.

Subsystems (reactions, genes):
- Purine metabolism: 82, 93
- Pyrimidine metabolism: 62, 70
- Arginine and proline metabolism: 47, 41
- Glycerophospholipid metabolism: 47, 40
- Fatty acid biosynthesis: 45, 21
- Cysteine and methionine metabolism: 42, 33
- Glycolysis / Gluconeogenesis: 41, 55
- Pyruvate metabolism: 40, 50
- Glycine, serine and threonine metabolism: 37, 38
- Tyrosine metabolism: 36, 25
- Amino sugar and nucleotide sugar metabolism: 34, 57
- Valine, leucine and isoleucine degradation: 34, 40
- Tryptophan metabolism: 31, 32
- Steroid biosynthesis: 30, 24
- Alanine, aspartate and glutamate metabolism: 29, 29
- Starch and sucrose metabolism: 28, 53
- Phenylalanine, tyrosine and tryptophan biosynthesis: 28, 23
- Fatty acid degradation: 27, 22
- Citrate cycle (TCA cycle): 26, 37
- Carbon fixation pathways in prokaryotes: 26, 46
- Galactose metabolism: 25, 23
- One carbon pool by folate: 25, 16
- Methane metabolism: 24, 36
- Reactions with no subsystem: 24, 43
- Aminoacyl-tRNA biosynthesis: 24, 40
- Fatty acid elongation: 23, 17
- N-Glycan biosynthesis: 23, 29
- Glutathione metabolism: 22, 28
- Valine, leucine and isoleucine biosynthesis: 22, 18
- Pentose phosphate pathway: 20, 24
- Propanoate metabolism: 20, 19
- Folate biosynthesis: 20, 12
- Fructose and mannose metabolism: 19, 24
- Inositol phosphate metabolism: 19, 18
- Butanoate metabolism: 19, 32
- Glyoxylate and dicarboxylate metabolism: 19, 36
- Porphyrin and chlorophyll metabolism: 19, 18
- Carbon fixation in photosynthetic organisms: 18, 24
- Lysine degradation: 18, 24
- Terpenoid backbone biosynthesis: 18, 21
- Pantothenate and CoA biosynthesis: 18, 26
- Ubiquinone and other terpenoid-quinone biosynthesis: 16, 12
- Sphingolipid metabolism: 16, 18
- Glycerolipid metabolism: 15, 23
- Histidine metabolism: 15, 14
- Nicotinate and nicotinamide metabolism: 15, 12
- beta-Alanine metabolism: 14, 20
- Cyanoamino acid metabolism: 14, 17
- Lysine biosynthesis: 14, 12
- Phenylalanine metabolism: 14, 19
- Vitamin B6 metabolism: 14, 7
- Biosynthesis of unsaturated fatty acids: 13, 17
- Nitrogen metabolism: 13, 13
- Various types of N-glycan biosynthesis: 13, 19
- Sulfur metabolism: 12, 11
- Ether lipid metabolism: 11, 13
- Riboflavin metabolism: 11, 14
- Glycosylphosphatidylinositol(GPI)-anchor biosynthesis: 10, 16
- Biotin metabolism: 10, 11
- Pentose and glucuronate interconversions: 9, 10
- Selenocompound metabolism: 9, 8
- alpha-Linolenic acid metabolism: 8, 6
- Thiamine metabolism: 8, 4
- Isoquinoline alkaloid biosynthesis: 7, 10
- Taurine and hypotaurine metabolism: 7, 13
- Arachidonic acid metabolism: 7, 7
- Benzoate degradation: 6, 7
- Caffeine metabolism: 6, 2
- Styrene degradation: 6, 9
- Lipoic acid metabolism: 6, 3
- Sesquiterpenoid and triterpenoid biosynthesis: 6, 4
- Chloroalkane and chloroalkene degradation: 6, 9
- Streptomycin biosynthesis: 5, 10
- Chlorocyclohexane and chlorobenzene degradation: 5, 7
- Ascorbate and aldarate metabolism: 4, 5
- Synthesis and degradation of ketone bodies: 4, 8
- Betalain biosynthesis: 4, 4
- Tropane, piperidine and pyridine alkaloid biosynthesis: 4, 8
- Primary bile acid biosynthesis: 4, 2
- Steroid hormone biosynthesis: 4, 1
- Phenylpropanoid biosynthesis: 4, 6
- Geraniol degradation: 4, 5
- Aminobenzoate degradation: 3, 3
- D-Glutamine and D-glutamate metabolism: 3, 5
- Glucosinolate biosynthesis: 3, 4
- D-Arginine and D-ornithine metabolism: 3, 1
- Other types of O-glycan biosynthesis: 3, 4
- Glycosaminoglycan degradation: 3, 2
- Novobiocin biosynthesis: 2, 6
- C5-Branched dibasic acid metabolism: 2, 5
- Penicillin and cephalosporin biosynthesis: 2, 2
- Caprolactam degradation: 2, 2
- Glycosphingolipid biosynthesis - globo series: 2, 5
- Biosynthesis of siderophore group nonribosomal peptides: 2, 1
- Fluorobenzoate degradation: 2, 3
- Glycosphingolipid biosynthesis - ganglio series: 2, 1
- Polycyclic aromatic hydrocarbon degradation: 2, 7
- Retinol metabolism: 2, 3
- Insect hormone biosynthesis: 1, 1
- Atrazine degradation: 1, 1
- Indole alkaloid biosynthesis: 1, 1
- Tetracycline biosynthesis: 1, 1
- Aflatoxin biosynthesis: 1, 1
- Carotenoid biosynthesis: 1, 1
- Phosphonate and phosphinate metabolism: 1, 1
- Linoleic acid metabolism: 1, 2
- Zeatin biosynthesis: 1, 1
- Toluene degradation: 1, 1
- Dioxin degradation: 1, 7
- Naphthalene degradation: 1, 7
- Butirosin and neomycin biosynthesis: 1, 4
- Biosynthesis of ansamycins: 1, 1
- Limonene and pinene degradation: 1, 3

Biomass reaction BIOMASS_REACTION: glycine + L-tyrosine zwitterion + L-aspartate(1-) + L-lysinium(1+) + L-threonine zwitterion + L-isoleucine zwitterion + L-leucine zwitterion + L-valine zwitterion + L-argininium(1+) + L-asparagine zwitterion + glutamate(1-) + L-glutamine zwitterion + L-proline + L-histidine zwitterion + L-alanine zwitterion + L-serine + L-cysteine zwitterion + L-methionine zwitterion + L-phenylalanine + L-tryptophan zwitterion + AMP + GMP(3-) + CMP + UMP(2-) + dAMP + dGMP(2-) + dCMP(2-) + dTMP + glycogen + ATP => ADP + phosphate + biomass